One subsystem of KBase model GCF_000196895.1, a genome-scale metabolic model of Halalkalicoccus jeotgali B3: 9 reactions and 13 genes.
The model file names no subsystems; reactions are grouped by the subsystem or pathway that their identifiers have in BiGG, VMH, KEGG or MetaCyc, so a group may be only a fragment of its pathway.

- FAD + H+ + L-Malate <=> Oxaloacetate + FADH2 in the cytosol. (S)-Malate:(acceptor) oxidoreductase (EC 1.1.5.4), encoded by HACJB3_RS03660. KEGG R01257.
- Phosphate + Oxaloacetate + H+ <=> H2O + CO2 + Phosphoenolpyruvate in the cytosol. phosphate:oxaloacetate carboxy-lyase (adding phosphate;phosphoenolpyruvate-forming) (EC 4.1.1.31), encoded by ppc. KEGG R00345.
- H2O + NAD + L-Lactaldehyde <=> NADH + 2 H+ + L-Lactate in the cytosol. (S)-lactaldehyde:NAD+ oxidoreductase (EC 1.2.1.-, 1.2.1.21, 1.2.1.22), encoded by HACJB3_RS11020. KEGG R01446.
- 2 Cytochrome c3+ + L-Lactate <=> Pyruvate + 2 H+ + 2 Cytochrome c2+ in the cytosol. (S)-Lactate:ferricytochrome-c 2-oxidoreductase (EC 1.1.2.3), encoded by mdh. KEGG R00196.
- H2O + ATP + Pyruvate => Phosphate + AMP + Phosphoenolpyruvate + 3 H+ in the cytosol. ATP:pyruvate,water phosphotransferase (EC 2.7.9.2), encoded by ppsA and HACJB3_RS03015. KEGG R00199.
- H2O + Acetylphosphate => Phosphate + Acetate + H+ in the cytosol. Acetyl phosphate phosphohydrolase (EC 3.6.1.7), encoded by HACJB3_RS09015. KEGG R00317.
- NADP + L-Malate => NADPH + CO2 + Pyruvate in the cytosol. (S)-Malate:NADP+ oxidoreductase(oxaloacetate-decarboxylating) (EC 1.1.1.40), encoded by HACJB3_RS09440. KEGG R00216.
- H2O + (R)-S-Lactoylglutathione => GSH + H+ + D-Lactate in the cytosol. (R)-S-Lactoylglutathione hydrolase (EC 3.1.2.6), encoded by HACJB3_RS11975 and HACJB3_RS13745 and HACJB3_RS03495. KEGG R01736.
- (R)-S-Lactoylglutathione <=> GSH + 2-Oxopropanal in the cytosol. (R)-S-Lactoylglutathione methylglyoxal-lyase (isomerizing) (EC 4.4.1.5), encoded by HACJB3_RS09420 and HACJB3_RS08210. KEGG R02530.

Genes: HACJB3_RS03660, ppsA, HACJB3_RS03015, ppc, mdh, HACJB3_RS11020, HACJB3_RS09015, HACJB3_RS09440, HACJB3_RS11975, HACJB3_RS13745, HACJB3_RS03495, HACJB3_RS09420, HACJB3_RS08210

Subsystem: Pyruvate metabolism